Glycosylphosphatidylinositol-anchor biosynthesis in Gasterosteus aculeatus aculeatus

Class: Glycolipid biosynthesis. Proteins placed by automatic annotation (unreviewed entries).

Member: phosphatidylinositol N-acetylglucosaminyltransferase (EC 2.4.1.198). Genes: ENSGACG00000003400.2 (G3NGK2)
  a 1,2-diacyl-sn-glycero-3-phospho-(1D-myo-inositol) + UDP-N-acetyl-alpha-D-glucosamine = a 6-(N-acetyl-alpha-D-glucosaminyl)-1-(1,2-diacyl-sn-glycero-3-phospho)-1D-myo-inositol + UDP + H(+) [RHEA:14789]
Other members. Genes: ENSGACG00000037311.1 (G3N420), ENSGACG00000001917.2 (G3NB04), ENSGACG00000002426.3 (G3NCW9), ENSGACG00000002773.2 (G3NE76), ENSGACG00000003400.2 (G3NGK8), ENSGACG00000007253.2 (G3NW88), ENSGACG00000012982.2 (G3PHU0), ENSGACG00000016533.2 (G3PW46), ENSGACG00000018203.2 (G3Q2G5), ENSGACG00000018696.2 (G3Q4B1), ENSGACG00000020620.2 (G3QBK8), ENSGACG00000020246.2 (A0AAQ4Q778)
